# Coenzyme metabolism > prenylquinone biosynthesis > accessory protein activities > ABC1-type kinase (COQ8)

Organism: Cenchrus purpureus
Source: MapMan bin assignment (PLAZA 5.0)

Genes assigned to this bin (2):
- GWHGAORA042199
- GWHGAORA032818

Identifier: 7.8.5.2
Parent bin: Coenzyme metabolism > prenylquinone biosynthesis > accessory protein activities
